One subsystem of Lelliottia_amnigena_S34_bc34__testmultiplegenomes_RAST_fbamodel_SEED_model (TheMEMOLab/SalmonMicrobialGenomeAtlas_SMGA), a genome-scale metabolic model of Lelliottia amnigena: 30 reactions and 48 genes.
The model file names no subsystems; reactions are grouped by the subsystem or pathway that their identifiers have in BiGG, VMH, KEGG or MetaCyc, so a group may be only a fragment of its pathway.

- Acetyl-CoA + L-Serine => CoA + O-Acetyl-L-serine in the cytosol_0. acetyl CoA L serine O acetyltransferase (EC 2.3.1.30), encoded by Lelliottia_amnigena_S34_bc34__testmultiplegenomes.RAST.CDS.4988.
- H2S + O-Acetyl-L-serine => Acetate + L-Cysteine in the cytosol_0. O3 acetyl L serine hydrogen sulfide 2 amino 2 carboxyethyltransferase (EC 2.5.1.47, 2.5.1.65), encoded by Lelliottia_amnigena_S34_bc34__testmultiplegenomes.RAST.CDS.3099 or Lelliottia_amnigena_S34_bc34__testmultiplegenomes.RAST.CDS.3092.
- L-Cysteine + O-Acetyl-L-homoserine <=> Acetate + H+ + Cystathionine in the cytosol_0. O-Acetyl-L-homoserine succinate-lyase (adding cysteine) (EC 2.5.1.48), encoded by Lelliottia_amnigena_S34_bc34__testmultiplegenomes.RAST.CDS.4673 or Lelliottia_amnigena_S34_bc34__testmultiplegenomes.RAST.CDS.4672.
- H2S2O3 + O-Acetyl-L-serine <=> Acetate + H+ + S-sulfocysteine in the cytosol_0. O3-Acetyl-L-serine acetate-lyase (adding hydrogen sulfide) (EC 2.5.1.47, 2.5.1.48), encoded by Lelliottia_amnigena_S34_bc34__testmultiplegenomes.RAST.CDS.3099.
- L-Cysteine + O-Acetyl-L-homoserine <=> Acetate + H+ + (2R)-2-azaniumyl-4-{[(2R)-2-azaniumyl-2-carboxylatoethyl]sulfanyl}butanoate in the cytosol_0. RXN-721, encoded by Lelliottia_amnigena_S34_bc34__testmultiplegenomes.RAST.CDS.4672 or Lelliottia_amnigena_S34_bc34__testmultiplegenomes.RAST.CDS.4673.
- L-Cysteine + O-Succinyl-L-homoserine <=> Succinate + H+ + (2R)-2-azaniumyl-4-{[(2R)-2-azaniumyl-2-carboxylatoethyl]sulfanyl}butanoate in the cytosol_0. O Succinyl L homoserine succinate lyase adding cysteine (EC 2.5.1.48, 4.2.99.9), encoded by Lelliottia_amnigena_S34_bc34__testmultiplegenomes.RAST.CDS.4673 or Lelliottia_amnigena_S34_bc34__testmultiplegenomes.RAST.CDS.4672.
- H2O + L-Cysteine => NH3 + Pyruvate + H+ + H2S in the cytosol_0. L Cysteine hydrogen sulfide lyase deaminating pyruvate forming (EC 4.1.99.1, 4.4.1.1, 4.4.1.28), encoded by Lelliottia_amnigena_S34_bc34__testmultiplegenomes.RAST.CDS.1096.
- H2O + D-Cysteine <=> NH3 + Pyruvate + H+ + H2S in the cytosol_0. D cysteine sulfide lyase deaminating pyruvate forming (EC 4.4.1.15), encoded by Lelliottia_amnigena_S34_bc34__testmultiplegenomes.RAST.CDS.2484 or Lelliottia_amnigena_S34_bc34__testmultiplegenomes.RAST.CDS.2483.
- H2S + O-Succinyl-L-homoserine => Succinate + Homocysteine in the cytosol_0. O4 succinyl L homoserine hydrogen sulfide S 3 amino 3 carboxypropyltransferase (EC 2.5.1.-, 2.5.1.48), encoded by Lelliottia_amnigena_S34_bc34__testmultiplegenomes.RAST.CDS.4673 or Lelliottia_amnigena_S34_bc34__testmultiplegenomes.RAST.CDS.4672.
- S-Adenosyl-L-methionine + Homocysteine => S-Adenosyl-homocysteine + L-Methionine + H+ in the cytosol_0. S-Adenosyl-L-methionine:L-homocysteine S-methyltransferase (EC 2.1.1.10), encoded by Lelliottia_amnigena_S34_bc34__testmultiplegenomes.RAST.CDS.5848 or Lelliottia_amnigena_S34_bc34__testmultiplegenomes.RAST.CDS.5849.
- H2O + S-Adenosyl-homocysteine <=> Adenine + S-Ribosylhomocysteine in the cytosol_0. S-Adenosyl-L-homocysteine homocysteinylribohydrolase (EC 3.2.2.9), encoded by Lelliottia_amnigena_S34_bc34__testmultiplegenomes.RAST.CDS.5747.
- H2O + 5-Methylthioadenosine <=> Adenine + 5-Methylthio-D-ribose in the cytosol_0. Methylthioadenosine methylthioribohydrolase (EC 3.2.2.16, 3.2.2.9), encoded by Lelliottia_amnigena_S34_bc34__testmultiplegenomes.RAST.CDS.5747 and Lelliottia_amnigena_S34_bc34__testmultiplegenomes.RAST.CDS.5747.
- ATP + 5-Methylthio-D-ribose => ADP + H+ + methylthioribose-1-phosphate in the cytosol_0. ATP:S5-methyl-5-thio-D-ribose 1-phosphotransferase (EC 2.7.1.100), encoded by Lelliottia_amnigena_S34_bc34__testmultiplegenomes.RAST.CDS.172.
- methylthioribose-1-phosphate <=> methylthioribulose-1-phosphate in the cytosol_0. 5-Methylthio-5-deoxy-D-ribose-1-phosphate ketol-isomerase (EC 5.3.1.23), encoded by Lelliottia_amnigena_S34_bc34__testmultiplegenomes.RAST.CDS.173.
- methylthioribulose-1-phosphate => H2O + 2,3-diketo5-methylthio-1-phosphopentane in the cytosol_0. S-Methyl-5-thio-D-ribulose-1-phosphate hydro-lyase (EC 4.2.1.109), encoded by Lelliottia_amnigena_S34_bc34__testmultiplegenomes.RAST.CDS.180 or Lelliottia_amnigena_S34_bc34__testmultiplegenomes.RAST.CDS.179.
- H2O + 2,3-diketo5-methylthio-1-phosphopentane => Phosphate + 1,2-dihydroxy-3-keto-5-methylthiopentene in the cytosol_0. 5 methylthio 2 3 dioxopentyl phosphate phosphohydrolase isomerizing (EC 3.1.3.77), encoded by Lelliottia_amnigena_S34_bc34__testmultiplegenomes.RAST.CDS.178.
- O2 + 1,2-dihydroxy-3-keto-5-methylthiopentene => Formate + 2 H+ + 4-methylthio 2-oxobutyrate in the cytosol_0. 1 2 dihydroxy 5 methylthiopent 1 en 3 one oxygen oxidoreductase formate forming (EC 1.13.11.54), encoded by Lelliottia_amnigena_S34_bc34__testmultiplegenomes.RAST.CDS.177.
- L-Glutamate + 4-methylthio 2-oxobutyrate <=> 2-Oxoglutarate + L-Methionine in the cytosol_0. 2-keto-4-methylthiobutyrate transamination (EC 2.6.1.5, 2.6.1.57), encoded by Lelliottia_amnigena_S34_bc34__testmultiplegenomes.RAST.CDS.181 or Lelliottia_amnigena_S34_bc34__testmultiplegenomes.RAST.CDS.182.
- 2-Oxoglutarate + L-Cysteine <=> L-Glutamate + Mercaptopyruvate in the cytosol_0. L-Cysteine:2-oxoglutarate aminotransferase (EC 2.6.1.1, 2.6.1.3), encoded by Lelliottia_amnigena_S34_bc34__testmultiplegenomes.RAST.CDS.1513 or Lelliottia_amnigena_S34_bc34__testmultiplegenomes.RAST.CDS.579 or Lelliottia_amnigena_S34_bc34__testmultiplegenomes.RAST.CDS.1512 or Lelliottia_amnigena_S34_bc34__testmultiplegenomes.RAST.CDS.5978 or Lelliottia_amnigena_S34_bc34__testmultiplegenomes.RAST.CDS.128 or Lelliottia_amnigena_S34_bc34__testmultiplegenomes.RAST.CDS.1514 or Lelliottia_amnigena_S34_bc34__testmultiplegenomes.RAST.CDS.5497 or Lelliottia_amnigena_S34_bc34__testmultiplegenomes.RAST.CDS.5994 or Lelliottia_amnigena_S34_bc34__testmultiplegenomes.RAST.CDS.129.
- Homocysteine + 5-Methyltetrahydropteroyltri-L-glutamate <=> L-Methionine + Tetrahydropteroyltri-L-glutamate in the cytosol_0. 5 Methyltetrahydropteroyltri L glutamate L homocysteine S methyltransferase (EC 2.1.1.14), encoded by Lelliottia_amnigena_S34_bc34__testmultiplegenomes.RAST.CDS.4580 or Lelliottia_amnigena_S34_bc34__testmultiplegenomes.RAST.CDS.1896 or Lelliottia_amnigena_S34_bc34__testmultiplegenomes.RAST.CDS.1895 or Lelliottia_amnigena_S34_bc34__testmultiplegenomes.RAST.CDS.4581 or Lelliottia_amnigena_S34_bc34__testmultiplegenomes.RAST.CDS.4579 or Lelliottia_amnigena_S34_bc34__testmultiplegenomes.RAST.CDS.4578 or Lelliottia_amnigena_S34_bc34__testmultiplegenomes.RAST.CDS.4582.
- H2O + ATP + L-Methionine => Phosphate + PPi + S-Adenosyl-L-methionine + H+ in the cytosol_0. ATP L methionine S adenosyltransferase (EC 2.5.1.6), encoded by Lelliottia_amnigena_S34_bc34__testmultiplegenomes.RAST.CDS.3749.
- S-Adenosyl-L-methionine + H+ => CO2 + S-Adenosylmethioninamine in the cytosol_0. S adenosyl L methionine carboxy lyase 5 deoxy 5 adenosyl3 aminopropylmethylsulfonium forming (EC 4.1.1.50), encoded by Lelliottia_amnigena_S34_bc34__testmultiplegenomes.RAST.CDS.5710.
- Putrescine + S-Adenosylmethioninamine => H+ + 5-Methylthioadenosine + Spermidine in the cytosol_0. S-Adenosylmethioninamine:putrescine 3-aminopropyltransferase (EC 2.5.1.16), encoded by Lelliottia_amnigena_S34_bc34__testmultiplegenomes.RAST.CDS.5712 or Lelliottia_amnigena_S34_bc34__testmultiplegenomes.RAST.CDS.5711.
- H2O + L-Methionine + trdox <=> L-Methionine S-oxide + trdrd in the cytosol_0. L-methionine:oxidized-thioredoxin S-oxidoreductase (EC 1.8.4.13, 1.8.4.14), encoded by Lelliottia_amnigena_S34_bc34__testmultiplegenomes.RAST.CDS.5357 or (Lelliottia_amnigena_S34_bc34__testmultiplegenomes.RAST.CDS.2328 or Lelliottia_amnigena_S34_bc34__testmultiplegenomes.RAST.CDS.2329).
- Homocysteine + 5-Methyltetrahydrofolate <=> L-Methionine + Tetrahydrofolate in the cytosol_0. 5-Methyltetrahydrofolate:L-homocysteine S-methyltransferase (EC 2.1.1.13), encoded by Lelliottia_amnigena_S34_bc34__testmultiplegenomes.RAST.CDS.5107 or Lelliottia_amnigena_S34_bc34__testmultiplegenomes.RAST.CDS.5106 or Lelliottia_amnigena_S34_bc34__testmultiplegenomes.RAST.CDS.5108.
- 2,3-diketo5-methylthio-1-phosphopentane <=> 2-Hydroxy-3-keto-5-methylthiopentenyl-1-phosphate in the cytosol_0. 2 3 diketo 5 methylthiopentyl 1 phosphate keto enol isomerase (EC 3.1.3.77, 5.3.2.5), encoded by Lelliottia_amnigena_S34_bc34__testmultiplegenomes.RAST.CDS.178.
- H2O + 2-Hydroxy-3-keto-5-methylthiopentenyl-1-phosphate => Phosphate + 1,2-dihydroxy-3-keto-5-methylthiopentene in the cytosol_0. 2 hydroxy 5 methylthio 3 oxopent 1 enyl phosphate phosphohydrolase (EC 3.1.3.77, 3.1.3.87), encoded by Lelliottia_amnigena_S34_bc34__testmultiplegenomes.RAST.CDS.178.
- H2O + S-Adenosyl-homocysteine => Adenosine + Homocysteine in the cytosol_0. S-Adenosyl-L-homocysteine hydrolase (EC 3.3.1.1), encoded by unknown gene.
- Succinyl-CoA + L-Homoserine => CoA + O-Succinyl-L-homoserine in the cytosol_0. Succinyl-CoA:L-homoserine O-succinyltransferase (EC 2.3.1.46), encoded by Lelliottia_amnigena_S34_bc34__testmultiplegenomes.RAST.CDS.5098 or Lelliottia_amnigena_S34_bc34__testmultiplegenomes.RAST.CDS.5099 or Lelliottia_amnigena_S34_bc34__testmultiplegenomes.RAST.CDS.5100.
- H2O + O-Succinyl-L-homoserine => NH3 + Succinate + H+ + 2-Oxobutyrate in the cytosol_0. O Succinyl L homoserine succinate lyase deaminating 2 oxobutanoate forming (EC 2.5.1.48, 4.3.1.-), encoded by Lelliottia_amnigena_S34_bc34__testmultiplegenomes.RAST.CDS.4672 or Lelliottia_amnigena_S34_bc34__testmultiplegenomes.RAST.CDS.4673.

Genes: Lelliottia_amnigena_S34_bc34__testmultiplegenomes.RAST.CDS.4988, Lelliottia_amnigena_S34_bc34__testmultiplegenomes.RAST.CDS.5747, Lelliottia_amnigena_S34_bc34__testmultiplegenomes.RAST.CDS.5848, Lelliottia_amnigena_S34_bc34__testmultiplegenomes.RAST.CDS.5849, Lelliottia_amnigena_S34_bc34__testmultiplegenomes.RAST.CDS.3099, Lelliottia_amnigena_S34_bc34__testmultiplegenomes.RAST.CDS.3092, Lelliottia_amnigena_S34_bc34__testmultiplegenomes.RAST.CDS.180, Lelliottia_amnigena_S34_bc34__testmultiplegenomes.RAST.CDS.179, Lelliottia_amnigena_S34_bc34__testmultiplegenomes.RAST.CDS.173, Lelliottia_amnigena_S34_bc34__testmultiplegenomes.RAST.CDS.4673, Lelliottia_amnigena_S34_bc34__testmultiplegenomes.RAST.CDS.4672, Lelliottia_amnigena_S34_bc34__testmultiplegenomes.RAST.CDS.4580, Lelliottia_amnigena_S34_bc34__testmultiplegenomes.RAST.CDS.1896, Lelliottia_amnigena_S34_bc34__testmultiplegenomes.RAST.CDS.1895, Lelliottia_amnigena_S34_bc34__testmultiplegenomes.RAST.CDS.4581, Lelliottia_amnigena_S34_bc34__testmultiplegenomes.RAST.CDS.4579, Lelliottia_amnigena_S34_bc34__testmultiplegenomes.RAST.CDS.4578, Lelliottia_amnigena_S34_bc34__testmultiplegenomes.RAST.CDS.4582, Lelliottia_amnigena_S34_bc34__testmultiplegenomes.RAST.CDS.1096, Lelliottia_amnigena_S34_bc34__testmultiplegenomes.RAST.CDS.2484, Lelliottia_amnigena_S34_bc34__testmultiplegenomes.RAST.CDS.2483, Lelliottia_amnigena_S34_bc34__testmultiplegenomes.RAST.CDS.3749, Lelliottia_amnigena_S34_bc34__testmultiplegenomes.RAST.CDS.1513, Lelliottia_amnigena_S34_bc34__testmultiplegenomes.RAST.CDS.579, Lelliottia_amnigena_S34_bc34__testmultiplegenomes.RAST.CDS.1512, Lelliottia_amnigena_S34_bc34__testmultiplegenomes.RAST.CDS.5978, Lelliottia_amnigena_S34_bc34__testmultiplegenomes.RAST.CDS.128, Lelliottia_amnigena_S34_bc34__testmultiplegenomes.RAST.CDS.1514, Lelliottia_amnigena_S34_bc34__testmultiplegenomes.RAST.CDS.5497, Lelliottia_amnigena_S34_bc34__testmultiplegenomes.RAST.CDS.5994, Lelliottia_amnigena_S34_bc34__testmultiplegenomes.RAST.CDS.129, Lelliottia_amnigena_S34_bc34__testmultiplegenomes.RAST.CDS.172, Lelliottia_amnigena_S34_bc34__testmultiplegenomes.RAST.CDS.5357, Lelliottia_amnigena_S34_bc34__testmultiplegenomes.RAST.CDS.2328, Lelliottia_amnigena_S34_bc34__testmultiplegenomes.RAST.CDS.2329, Lelliottia_amnigena_S34_bc34__testmultiplegenomes.RAST.CDS.181, Lelliottia_amnigena_S34_bc34__testmultiplegenomes.RAST.CDS.182, Lelliottia_amnigena_S34_bc34__testmultiplegenomes.RAST.CDS.177, Lelliottia_amnigena_S34_bc34__testmultiplegenomes.RAST.CDS.178, Lelliottia_amnigena_S34_bc34__testmultiplegenomes.RAST.CDS.5107, Lelliottia_amnigena_S34_bc34__testmultiplegenomes.RAST.CDS.5106, Lelliottia_amnigena_S34_bc34__testmultiplegenomes.RAST.CDS.5108, Lelliottia_amnigena_S34_bc34__testmultiplegenomes.RAST.CDS.5712, Lelliottia_amnigena_S34_bc34__testmultiplegenomes.RAST.CDS.5711, Lelliottia_amnigena_S34_bc34__testmultiplegenomes.RAST.CDS.5098, Lelliottia_amnigena_S34_bc34__testmultiplegenomes.RAST.CDS.5099, Lelliottia_amnigena_S34_bc34__testmultiplegenomes.RAST.CDS.5100, Lelliottia_amnigena_S34_bc34__testmultiplegenomes.RAST.CDS.5710

Subsystem: Cysteine and methionine metabolism